Organism: Bacillus benzoevorans. Proteins placed by automatic annotation (unreviewed entries).

Sub-pathway: 1-deoxy-D-xylulose 5-phosphate from D-glyceraldehyde 3-phosphate and pyruvate
Step 1 of 1: 1-deoxy-D-xylulose-5-phosphate synthase (EC 2.2.1.7). Genes: dxs (HNR53_001477, A0A7X0LUT0)
  D-glyceraldehyde 3-phosphate + pyruvate + H(+) = 1-deoxy-D-xylulose 5-phosphate + CO2 [RHEA:12605]

Pathway: 1-deoxy-D-xylulose 5-phosphate biosynthesis (metabolic intermediate biosynthesis) in Bacillus benzoevorans.
